A KEGG organism pathway
Organism: Helicobacter pylori 26695 (Prokaryotes > Bacteria > Campylobacterota > Helicobacter)
Derived from the reference map by orthology, which does not show that the pathway is active here.

## Reaction sequence 1 (genes listed for only part of it)
1. D-Glyceraldehyde 3-phosphate + Pyruvate <=> 1-Deoxy-D-xylulose 5-phosphate. Pyruvate + D-Glyceraldehyde 3-phosphate <=> 1-Deoxy-D-xylulose 5-phosphate + CO2 (R05636, EC 2.2.1.7). Catalysed by 1-deoxy-D-xylulose-5-phosphate synthase: C694_01795.
2. 1-Deoxy-D-xylulose 5-phosphate => 2-C-Methyl-D-erythritol 4-phosphate. 2-C-Methyl-D-erythritol 4-phosphate + NADP+ <=> 1-Deoxy-D-xylulose 5-phosphate + NADPH + H+ (R05688, EC 1.1.1.267). Catalysed by 1-deoxy-D-xylulose-5-phosphate reductoisomerase: C694_01090.
3. 2-C-Methyl-D-erythritol 4-phosphate => 4-(Cytidine 5'-diphospho)-2-C-methyl-D-erythritol. 2-C-Methyl-D-erythritol 4-phosphate + CTP <=> 4-(Cytidine 5'-diphospho)-2-C-methyl-D-erythritol + Diphosphate (R05633, EC 2.7.7.60). Catalysed by 2-C-methyl-D-erythritol 4-phosphate cytidylyltransferase / 2-C-methyl-D-erythritol 2,4-cyclodiphosphate synthase: ispDF (C694_05275).
4. 4-(Cytidine 5'-diphospho)-2-C-methyl-D-erythritol => 2-Phospho-4-(cytidine 5'-diphospho)-2-C-methyl-D-erythritol. 4-(Cytidine 5'-diphospho)-2-C-methyl-D-erythritol + ATP <=> 2-Phospho-4-(cytidine 5'-diphospho)-2-C-methyl-D-erythritol + ADP (R05634, EC 2.7.1.148). Catalysed by 4-diphosphocytidyl-2-C-methyl-D-erythritol kinase: C694_07475.
5. 2-Phospho-4-(cytidine 5'-diphospho)-2-C-methyl-D-erythritol => 2-C-Methyl-D-erythritol 2,4-cyclodiphosphate. 2-Phospho-4-(cytidine 5'-diphospho)-2-C-methyl-D-erythritol <=> 2-C-Methyl-D-erythritol 2,4-cyclodiphosphate + CMP (R05637, EC 4.6.1.12). Catalysed by 2-C-methyl-D-erythritol 4-phosphate cytidylyltransferase / 2-C-methyl-D-erythritol 2,4-cyclodiphosphate synthase: ispDF.
6. 2-C-Methyl-D-erythritol 2,4-cyclodiphosphate => 1-Hydroxy-2-methyl-2-butenyl 4-diphosphate. 2-C-Methyl-D-erythritol 2,4-cyclodiphosphate + 2 Reduced ferredoxin <=> 1-Hydroxy-2-methyl-2-butenyl 4-diphosphate + H2O + 2 Oxidized ferredoxin (R08689, EC 1.17.7.1). Catalysed by (E)-4-hydroxy-3-methylbut-2-enyl-diphosphate synthase: ispG (C694_03235). Alternatively: 1-Hydroxy-2-methyl-2-butenyl 4-diphosphate + H2O + Oxidized flavodoxin <=> 2-C-Methyl-D-erythritol 2,4-cyclodiphosphate + Reduced flavodoxin (R10859, EC 1.17.7.3). Catalysed by (E)-4-hydroxy-3-methylbut-2-enyl-diphosphate synthase: ispG.
7. 1-Hydroxy-2-methyl-2-butenyl 4-diphosphate => Isopentenyl diphosphate. 1-Hydroxy-2-methyl-2-butenyl 4-diphosphate + 2 Reduced ferredoxin + 2 H+ <=> Isopentenyl diphosphate + 2 Oxidized ferredoxin + H2O (R05884, EC 1.17.7.4). Catalysed by 4-hydroxy-3-methylbut-2-en-1-yl diphosphate reductase: ispH (C694_02030).
8. Isopentenyl diphosphate <=> Dimethylallyl diphosphate. Reaction R01123. No gene is listed for this step.

## Reaction sequence 2 (genes listed for only part of it)
1. Dimethylallyl diphosphate + Isopentenyl diphosphate => Geranyl diphosphate. Dimethylallyl diphosphate + Isopentenyl diphosphate <=> Diphosphate + Geranyl diphosphate (R01658, EC 2.5.1.1). Catalysed by farnesyl diphosphate synthase: C694_04780.
2. Geranyl diphosphate + Isopentenyl diphosphate => trans,trans-Farnesyl diphosphate. Geranyl diphosphate + Isopentenyl diphosphate <=> Diphosphate + trans,trans-Farnesyl diphosphate (R02003, EC 2.5.1.10). Catalysed by farnesyl diphosphate synthase: C694_04780.
3. trans,trans-Farnesyl diphosphate + Isopentenyl diphosphate => Geranylgeranyl diphosphate. Reaction R02061. No gene is listed for this step.

## Further reactions
  Acetyl-CoA <=> Acetoacetyl-CoA. 2 Acetyl-CoA <=> CoA + Acetoacetyl-CoA (R00238, EC 2.3.1.9). Catalysed by acetyl-CoA C-acetyltransferase: C694_03555.
  trans-Anhydromevalonate 5-phosphate => Isopentenyl phosphate. trans-Anhydromevalonate 5-phosphate <=> Isopentenyl phosphate + CO2 (R12895, EC 4.1.1.126). Catalysed by flavin prenyltransferase: C694_07640.
  1-Hydroxy-2-methyl-2-butenyl 4-diphosphate => Dimethylallyl diphosphate. Dimethylallyl diphosphate + 2 Oxidized ferredoxin + H2O <=> 1-Hydroxy-2-methyl-2-butenyl 4-diphosphate + 2 Reduced ferredoxin + 2 H+ (R08210, EC 1.17.7.4). Catalysed by 4-hydroxy-3-methylbut-2-en-1-yl diphosphate reductase: ispH.
  trans,trans-Farnesyl diphosphate => di-trans,poly-cis-Undecaprenyl diphosphate. trans,trans-Farnesyl diphosphate + 8 Isopentenyl diphosphate <=> di-trans,poly-cis-Undecaprenyl diphosphate + 8 Diphosphate (R06447, EC 2.5.1.31). Catalysed by undecaprenyl diphosphate synthase: C694_06305.
  trans,trans-Farnesyl diphosphate => all-trans-Octaprenyl diphosphate. trans,trans-Farnesyl diphosphate + 5 Isopentenyl diphosphate <=> all-trans-Octaprenyl diphosphate + 5 Diphosphate (R09248, EC 2.5.1.90). Catalysed by octaprenyl-diphosphate synthase: C694_01215.

Name of this pathway: Terpenoid backbone biosynthesis - Helicobacter pylori 26695
KEGG pathway heo00900
Class: Metabolism > Metabolism of terpenoids and polyketides
